CTP biosynthesis via de novo pathway in Dietzia natronolimnaea

Class: Pyrimidine metabolism. Proteins placed by automatic annotation (unreviewed entries).

Sub-pathway: UDP from UMP (UMPK route)
Step 1 of 1: UMP kinase (EC 2.7.4.22). Genes: pyrH (CEY15_00320, A0A2A2WVD2)
  UMP + ATP = UDP + ADP [RHEA:24400]

Sub-pathway: CTP from UDP
Step 2 of 2: CTP synthase (glutamine hydrolyzing) (EC 6.3.4.2). Genes: pyrG (CEY15_16660, A0A2A2WL00)
  UTP + L-glutamine + ATP + H2O = CTP + L-glutamate + ADP + phosphate + 2 H(+) [RHEA:26426]
  L-glutamine + H2O = L-glutamate + NH4(+) [RHEA:15889]
  UTP + NH4(+) + ATP = CTP + ADP + phosphate + 2 H(+) [RHEA:16597]
